Phospholipid metabolism in Castanea mollissima

Class: Lipid metabolism. Proteins placed by automatic annotation (unreviewed entries).

Other members. Genes: CMV_008964 (A0A8J4R7S0)
